# Cobalamin transport and metabolism - Bactrocera dorsalis (oriental fruit fly)
KEGG pathway bdr04980
Organism: Bactrocera dorsalis (oriental fruit fly) (Eukaryotes > Animals > Insects > Diptera)
Projected from a reference pathway through KEGG orthologs, so not all of it need apply to this organism.
Class: Organismal Systems > Digestive system

## Interactions and regulation (reference wiring, genes placed by orthology)
* Key: -> activation, -| inhibition, => induced expression, =| repressed expression, --- binding, -+- dissociation, ..> indirect effect, -/- lost interaction, ... state change.
* Cob(II)alamin --- 105234056 [MMADHC]
* Cob(II)alamin -> 105234056 [MMADHC] (binding/association)
* 105234056 [MMADHC] ... Cob(II)alamin
* [Methionine synthase]-cob(II)alamin -> 105227060 [MTRR] (binding/association)

## Genes
* 105234056: cobalamin trafficking protein CblD [K26006]
* 105227060: methionine synthase reductase isoform X1 [K00597; EC 1.16.1.8]
* 105225322: host cell factor isoform X1 [K14966]
* 105225211: peroxiredoxin 1 [K13279; EC 1.11.1.24]
